Organism: Tropicimonas sediminicola. Proteins placed by automatic annotation (unreviewed entries).

Other members. Genes: SAMN05421757_11246 (A0A239M2I5)

Pathway: UDP-alpha-D-xylose biosynthesis (nucleotide-sugar biosynthesis) in Tropicimonas sediminicola.
